A KEGG organism pathway
Organism: Methanobacterium paludis (Prokaryotes > Archaea > Methanobacteriota > Methanobacterium)
Genes are placed on KEGG's reference pathway by orthology. The organism may not use every step.

## Reactions
- Succinate + Quinone => Fumarate + Hydroquinone. Quinone + Succinate <=> Hydroquinone + Fumarate (R02164, EC 1.3.5.1). Catalysed by succinate dehydrogenase flavoprotein subunit: MSWAN_2385.

## Other genes on the map
- MSWAN_1972: V-type ATP synthase alpha chain [K02117; EC 7.1.2.2, 7.2.2.1]
- MSWAN_1973: V-type ATP synthase beta chain [K02118]
- MSWAN_1970: V-type ATP synthase subunit C [K02119]
- MSWAN_1974: V-type ATP synthase subunit D [K02120]
- MSWAN_1969: V-type proton ATPase subunit E [K02121]
- MSWAN_1971: V-type ATP synthase subunit F [K02122]
- MSWAN_1966: ATP synthase H subunit [K02107]
- MSWAN_1967: V-type ATPase 116 kDa subunit [K02123]
- MSWAN_1968: ATP synthase subunit c [K02124]
- MSWAN_1117: plasma-membrane proton-efflux P-type ATPase [K01535; EC 7.1.2.1]
- MSWAN_1175: plasma-membrane proton-efflux P-type ATPase [K01535; EC 7.1.2.1]
- MSWAN_1759: Inorganic pyrophosphatase [K01507; EC 3.6.1.1]
- MSWAN_2220: polyphosphate kinase 1 [K00937; EC 2.7.4.1]

Name of this pathway: Oxidative phosphorylation - Methanobacterium paludis
KEGG pathway mew00190
Class: Metabolism > Energy metabolism

## Modules complete in this genome
- V/A-type ATPase, prokaryotes (M00159)
